Hexose metabolism in Dyadobacter sediminis

Class: Carbohydrate metabolism. Proteins placed by automatic annotation (unreviewed entries).

Member: aldose 1-epimerase (EC 5.1.3.3). Genes: FEM55_09425 (A0A5R9KEA1)
  alpha-D-glucose = beta-D-glucose [RHEA:10264]
